# Valine, leucine and isoleucine biosynthesis - Solanum tuberosum (potato)
KEGG pathway sot00290
Organism: Solanum tuberosum (potato) (Eukaryotes > Plants > Eudicots > Nightshade family)
Genes are placed on KEGG's reference pathway by orthology. The organism may not use every step.
Class: Metabolism > Amino acid metabolism

[Valine/isoleucine biosynthesis, pyruvate => valine / 2-oxobutanoate => isoleucine (module M00019, complete in this genome)]
Step 1: Pyruvate => (S)-2-Acetolactate. (S)-2-Acetolactate + CO2 <=> 2 Pyruvate (R00226, EC 2.2.1.6). Catalysed by acetolactate synthase I/II/III large subunit: 102588606, 102595762, AHAS (102594064); acetolactate synthase I/III small subunit: 102600503, 102581549.
Step 2: (S)-2-Acetolactate <=> 3-Hydroxy-3-methyl-2-oxobutanoic acid (R05071, EC 1.1.1.86). Catalysed by ketol-acid reductoisomerase: 102601054, 102595769.
Step 3: 3-Hydroxy-3-methyl-2-oxobutanoic acid <=> (R)-2,3-Dihydroxy-3-methylbutanoate. (R)-2,3-Dihydroxy-3-methylbutanoate + NADP+ <=> 3-Hydroxy-3-methyl-2-oxobutanoic acid + NADPH + H+ (R04440, EC 1.1.1.86). Catalysed by ketol-acid reductoisomerase: 102601054, 102595769.
* Alternative to steps 2-3: (S)-2-Acetolactate => (R)-2,3-Dihydroxy-3-methylbutanoate. (R)-2,3-Dihydroxy-3-methylbutanoate + NADP+ <=> (S)-2-Acetolactate + NADPH + H+ (R04439, EC 1.1.1.86). Catalysed by ketol-acid reductoisomerase: 102601054, 102595769.
Step 4: (R)-2,3-Dihydroxy-3-methylbutanoate => 3-Methyl-2-oxobutanoic acid. (R)-2,3-Dihydroxy-3-methylbutanoate <=> 3-Methyl-2-oxobutanoic acid + H2O (R04441, EC 4.2.1.9). Catalysed by dihydroxy-acid dehydratase: 102606211, 102603493.
Step 5: 3-Methyl-2-oxobutanoic acid => L-Valine. L-Valine + 2-Oxoglutarate <=> 3-Methyl-2-oxobutanoic acid + L-Glutamate (R01214, EC 2.6.1.42). Catalysed by branched-chain amino acid aminotransferase: 102594516, 102603093, 102585781, 102602757, BCAT1 (102577883), BCAT2 (102577847), 102591763.
Step 6: New starting compound: 2-Oxobutanoate => (S)-2-Aceto-2-hydroxybutanoate. Pyruvate + 2-Oxobutanoate <=> (S)-2-Aceto-2-hydroxybutanoate + CO2 (R08648, EC 2.2.1.6). Catalysed by acetolactate synthase I/II/III large subunit: 102588606, 102595762, AHAS; acetolactate synthase I/III small subunit: 102600503, 102581549.
Step 7: (S)-2-Aceto-2-hydroxybutanoate <=> (R)-3-Hydroxy-3-methyl-2-oxopentanoate (R05069, EC 1.1.1.86). Catalysed by ketol-acid reductoisomerase: 102601054, 102595769.
Step 8: (R)-3-Hydroxy-3-methyl-2-oxopentanoate <=> (R)-2,3-Dihydroxy-3-methylpentanoate. (R)-2,3-Dihydroxy-3-methylpentanoate + NADP+ <=> (R)-3-Hydroxy-3-methyl-2-oxopentanoate + NADPH + H+ (R05068, EC 1.1.1.86). Catalysed by ketol-acid reductoisomerase: 102601054, 102595769.
Step 9: (R)-2,3-Dihydroxy-3-methylpentanoate => (S)-3-Methyl-2-oxopentanoic acid. (R)-2,3-Dihydroxy-3-methylpentanoate <=> (S)-3-Methyl-2-oxopentanoic acid + H2O (R05070, EC 4.2.1.9). Catalysed by dihydroxy-acid dehydratase: 102606211, 102603493.
Step 10: (S)-3-Methyl-2-oxopentanoic acid => L-Isoleucine. L-Isoleucine + 2-Oxoglutarate <=> (S)-3-Methyl-2-oxopentanoic acid + L-Glutamate (R02199, EC 2.6.1.42). Catalysed by branched-chain amino acid aminotransferase: 102594516, 102603093, 102585781, 102602757, BCAT1, BCAT2, 102591763.

[Leucine biosynthesis, 2-oxoisovalerate => 2-oxoisocaproate (module M00432, complete in this genome)]
Step 1: 3-Methyl-2-oxobutanoic acid + Acetyl-CoA => alpha-Isopropylmalate. alpha-Isopropylmalate + CoA <=> Acetyl-CoA + 3-Methyl-2-oxobutanoic acid + H2O (R01213, EC 2.3.3.13). Catalysed by 2-isopropylmalate synthase: 102601609, 102593340, 102593662, 102599813, 102578565.
Step 2: alpha-Isopropylmalate <=> (2R,3S)-3-Isopropylmalate. alpha-Isopropylmalate <=> 2-Isopropylmaleate + H2O (R03968, EC 4.2.1.33). Catalysed by 3-isopropylmalate/(R)-2-methylmalate dehydratase large subunit: 102602969; 3-isopropylmalate/(R)-2-methylmalate dehydratase small subunit: 102596097. Then: (2R,3S)-3-Isopropylmalate <=> 2-Isopropylmaleate + H2O (R04001, EC 4.2.1.33). Catalysed by 3-isopropylmalate/(R)-2-methylmalate dehydratase large subunit: 102602969; 3-isopropylmalate/(R)-2-methylmalate dehydratase small subunit: 102596097.
Step 3: (2R,3S)-3-Isopropylmalate => 4-Methyl-2-oxopentanoate. (2R,3S)-3-Isopropylmalate + NAD+ <=> (2S)-2-Isopropyl-3-oxosuccinate + NADH + H+ (R04426, EC 1.1.1.85). Catalysed by 3-isopropylmalate dehydrogenase: 102586564. Then: 4-Methyl-2-oxopentanoate + CO2 <=> (2S)-2-Isopropyl-3-oxosuccinate (R01652). Non-enzymatic.

[Isoleucine biosynthesis, pyruvate => 2-oxobutanoate (module M00535, partly present)]
Step 1: Pyruvate => (R)-2-Methylmalate. Reaction R07399. No gene is listed for this step.
Step 2: (R)-2-Methylmalate => 2-Methylmaleate. (R)-2-Methylmalate <=> 2-Methylmaleate + H2O (R03896, EC 4.2.1.35). Catalysed by 3-isopropylmalate/(R)-2-methylmalate dehydratase large subunit: 102602969; 3-isopropylmalate/(R)-2-methylmalate dehydratase small subunit: 102596097.
Step 3: 2-Methylmaleate => D-erythro-3-Methylmalate. 2-Methylmaleate + H2O <=> D-erythro-3-Methylmalate (R03898, EC 4.2.1.35). Catalysed by 3-isopropylmalate/(R)-2-methylmalate dehydratase large subunit: 102602969; 3-isopropylmalate/(R)-2-methylmalate dehydratase small subunit: 102596097.
Step 4: D-erythro-3-Methylmalate => 2-Oxobutanoate. 2-Oxobutanoate + CO2 + NADH + H+ <=> D-erythro-3-Methylmalate + NAD+ (R00994, EC 1.1.1.85). Catalysed by 3-isopropylmalate dehydrogenase: 102586564.

[Further reactions]
* L-Threonine => 2-Oxobutanoate. L-Threonine <=> 2-Oxobutanoate + Ammonia (R00996, EC 4.3.1.19). Catalysed by threonine dehydratase: TD (102582387), 102594300, 102592163, 102583664.
* L-Leucine <=> 4-Methyl-2-oxopentanoate. L-Leucine + 2-Oxoglutarate <=> 4-Methyl-2-oxopentanoate + L-Glutamate (R01090, EC 2.6.1.42). Catalysed by branched-chain amino acid aminotransferase: 102594516, 102603093, 102585781, 102602757, BCAT1, BCAT2, 102591763.

[Modules complete in this genome]
* Valine/isoleucine biosynthesis, pyruvate => valine / 2-oxobutanoate => isoleucine (M00019)
* Isoleucine biosynthesis, threonine => 2-oxobutanoate => isoleucine (M00570)
* Leucine biosynthesis, 2-oxoisovalerate => 2-oxoisocaproate (M00432)
